One subsystem of EMBL GEMs Arcobacter nitrofigilis DSM 7299, a genome-scale metabolic model of Arcobacter nitrofigilis DSM 7299: 20 reactions and 15 genes.
The model file names no subsystems; reactions are grouped by the subsystem or pathway that their identifiers have in BiGG, VMH, KEGG or MetaCyc, so a group may be only a fragment of its pathway.

1. Acetaldehyde reversible transport
   Acetaldehyde [extracellular space] <=> Acetaldehyde [cytosol]
   Genes: none (spontaneous)

2. L alanine reversible transport via proton symport
   L-Alanine [extracellular space] + H+ [extracellular space] <=> L-Alanine [cytosol] + H+ [cytosol]
   Genes: WP_013134961.1

3. Benzoate transport (diffusion)
   Benzoate [extracellular space] <=> Benzoate [cytosol]
   Genes: none (spontaneous)

4. Choline transport via proton symport
   Choline [extracellular space] + H+ [extracellular space] <=> Choline [cytosol] + H+ [cytosol]
   Genes: WP_013136191.1

5. CO2 transporter via diffusion
   CO2 [extracellular space] <=> CO2 [cytosol]
   Genes: none (spontaneous)

6. D lactate transport via proton symport
   H+ [extracellular space] + D-Lactate [extracellular space] <=> H+ [cytosol] + D-Lactate [cytosol]
   Genes: WP_013136783.1

7. Glyceraldehyde facilitated diffusion
   D-Glyceraldehyde [extracellular space] <=> D-Glyceraldehyde [cytosol]

8. Guanine reversible transport via proton symport
   Guanine [extracellular space] + H+ [extracellular space] => Guanine [cytosol] + H+ [cytosol]
   Genes: WP_013135975.1

9. H2O transport via diffusion
   H2O [extracellular space] <=> H2O [cytosol]
   Genes: none (spontaneous)

10. H2St
   Hydrogen sulfide [extracellular space] <=> Hydrogen sulfide [cytosol]
   Genes: none (spontaneous)

11. Hypoxanthine reversible transport via proton symport
   H+ [extracellular space] + Hypoxanthine [extracellular space] => H+ [cytosol] + Hypoxanthine [cytosol]
   Genes: WP_013135975.1

12. Potassium reversible transport  via proton symport
   H+ [extracellular space] + Potassium [extracellular space] => H+ [cytosol] + Potassium [cytosol]
   Genes: WP_013133865.1 or WP_013134473.1 or (WP_013133865.1 and WP_013133866.1)

13. Sodium proton antiporter  HNA is 11
   Sodium [cytosol] + H+ [extracellular space] => H+ [cytosol] + Sodium [extracellular space]
   Genes: WP_013134665.1 or WP_013136752.1

14. Ammonia reversible transport
   Ammonium [extracellular space] <=> Ammonium [cytosol]
   Genes: WP_013136680.1 (can also be spontaneous)

15. NMN permease
   NMN [extracellular space] => NMN [cytosol]
   Genes: WP_083771995.1

16. O2 transport  diffusion
   O2 [extracellular space] <=> O2 [cytosol]
   Genes: none (spontaneous)

17. Phosphate reversible transport via symport
   H+ [extracellular space] + Phosphate [extracellular space] <=> H+ [cytosol] + Phosphate [cytosol]
   Genes: WP_013133948.1 or WP_013135357.1

18. Spermidine transport out via proton antiport
   Spermidine [cytosol] + H+ [extracellular space] => H+ [cytosol] + Spermidine [extracellular space]
   Genes: WP_013134629.1

19. Uracil transport via facilated diffusion
   Uracil [extracellular space] <=> Uracil [cytosol]
   Genes: WP_013136074.1

20. Xanthosine transport in via proton symport
   H+ [extracellular space] + Xanthosine [extracellular space] <=> H+ [cytosol] + Xanthosine [cytosol]

Subsystem: Transport, extracellular